# Coenzyme metabolism > tetrahydrofolate metabolism > p-aminobenzoate biosynthesis > aminodeoxychorismate lyase

Organism: Ceratophyllum demersum
Source: MapMan bin assignment (PLAZA 5.0)

Genes assigned to this bin (3):
- CDE08G0517
- CDE10G0603
- CDE10G1327

Identifier: 7.5.1.2
Parent bin: Coenzyme metabolism > tetrahydrofolate metabolism > p-aminobenzoate biosynthesis
